Adenosylcobalamin biosynthesis in Haloarcula taiwanensis

Class: Cofactor biosynthesis. Proteins placed by automatic annotation (unreviewed entries).

Sub-pathway: cob(II)yrinate a,c-diamide from sirohydrochlorin (anaerobic route)
Step 10 of 10: cobyrinate a,c-diamide synthase (glutamine-hydrolyzing) (EC 6.3.5.11). Genes: cbiA (BVU17_08250, A0A2H4ZYE7)
  cob(II)yrinate + 2 L-glutamine + 2 ATP + 2 H2O = cob(II)yrinate a,c diamide + 2 L-glutamate + 2 ADP + 2 phosphate + 2 H(+) [RHEA:26289]

Sub-pathway: adenosylcobalamin from cob(II)yrinate a,c-diamide
Step 7 of 7: adenosylcobinamide-GDP ribazoletransferase (EC 2.7.8.26). Genes: cobS (BVU17_11875, A0A2H5A0H5)
  alpha-ribazole + adenosylcob(III)inamide-GDP = adenosylcob(III)alamin + GMP + H(+) [RHEA:16049]
  alpha-ribazole 5'-phosphate + adenosylcob(III)inamide-GDP = adenosylcob(III)alamin 5'-phosphate + GMP + H(+) [RHEA:23560]

Not placed at a step:
Other members. Genes: BVU17_01300 (A0A2H4ZUR3), BVU17_01360 (A0A2H4ZUS7), BVU17_01305 (A0A2H4ZUS9), BVU17_01365 (A0A2H4ZUT0), cobD (BVU17_11870, A0A2H5A0B2), cobQ (BVU17_11910, A0A2H5A0D4)
